EMBL GEMs Runella slithyformis DSM 19594: Murein Biosynthesis
Organism: Runella slithyformis DSM 19594
10 reactions and 8 genes.
The model file names no subsystems; reactions are grouped by the subsystem or pathway that their identifiers have in BiGG, VMH, KEGG or MetaCyc, so a group may be only a fragment of its pathway.

1. N-Acetylneuraminate pyruvate-lyase, EC 2.5.1.56
   N-Acetyl-D-mannosamine + H2O + Phosphoenolpyruvate → N-Acetylneuraminate + Phosphate  (cytosol)
   Genes: WP_013928050.1 or WP_013930307.1

2. Murein D,D-carboxypeptidase (murein5p3p) (periplasm), EC 3.4.16.4
   H2O + Two linked disacharide pentapeptide and tripeptide murein units (uncrosslinked, middle of chain) → D-Alanine + Two linked disacharide tetrapeptide and tripeptide murein units (uncrosslinked, middle of chain)  (periplasm)

3. Murein polymerizing transglycosylase
   2 Undecaprenyl-diphospho-N-acetylmuramoyl-(N-acetylglucosamine)-L-ala-D-glu-meso-2,6-diaminopimeloyl-D-ala-D-ala [cytosol] → 2 H+ [cytosol] + 2 Undecaprenyl diphosphate [cytosol] + Two linked disacharide pentapeptide murein units (uncrosslinked, middle of chain) [periplasm]
   Genes: WP_013927245.1 or WP_013929115.1 or WP_013929989.1 or WP_013930466.1

4. Murein crosslinking transpeptidase 1A:(A2pm->D-ala) (periplasm)
   Two linked disacharide pentapeptide murein units (uncrosslinked, middle of chain) → D-Alanine + Two disacharide linked murein units, pentapeptide crosslinked tetrapeptide (A2pm->D-ala) (middle of chain)  (periplasm)
   Genes: WP_013929524.1 or WP_013930466.1

5. Murein D,D-carboxypeptidase (murein5px4p) (periplasm), EC 3.4.16.4
   H2O + Two disacharide linked murein units, pentapeptide crosslinked tetrapeptide (A2pm->D-ala) (middle of chain) → D-Alanine + Two disacharide linked murein units, tetrapeptide corsslinked tetrapeptide (A2pm->D-ala) (middle of chain)  (periplasm)

6. Murein crosslinking transpeptidase 1B:(A2pm->A2pm) (periplasm)
   Two linked disacharide pentapeptide murein units (uncrosslinked, middle of chain) → D-Alanyl-D-alanine + Two disacharide linked murein units, pentapeptide corsslinked tripeptide (A2pm->A2pm) (middle of chain)  (periplasm)
   Genes: WP_013929524.1 or WP_013930466.1

7. Murein L,D-carboxypeptidase (murein5px3p) (periplasm), EC 3.4.17.13
   H2O + Two disacharide linked murein units, pentapeptide corsslinked tripeptide (A2pm->A2pm) (middle of chain) → D-Alanyl-D-alanine + Two disacharide linked murein units, tripeptide crosslinked tripeptide (A2pm->A2pm) (middle of chain)  (periplasm)

8. Murein polymerizing transglycosylase 2 (three linked units)
   Undecaprenyl-diphospho-N-acetylmuramoyl-(N-acetylglucosamine)-L-ala-D-glu-meso-2,6-diaminopimeloyl-D-ala-D-ala [cytosol] + Two linked disacharide pentapeptide murein units (uncrosslinked, middle of chain) [periplasm] → H+ [cytosol] + Undecaprenyl diphosphate [cytosol] + Three linked disacharide pentapeptide murein units (uncrosslinked, middle of chain) [periplasm]
   Genes: WP_013927245.1 or WP_013927338.1 or WP_013930466.1

9. Murein crosslinking transpeptidase 1A:(A2pm->D-ala) (periplasm)
   Three linked disacharide pentapeptide murein units (uncrosslinked, middle of chain) → 2 D-Alanine + Three disacharide linked murein units (pentapeptide crosslinked tetrapeptide (A2pm->D-ala) tetrapeptide corsslinked tetrapeptide (A2pm->D-ala)) (middle of chain)  (periplasm)
   Genes: WP_013929524.1 or WP_013930466.1

10. Murein D,D-carboxypeptidase (murein5px4px4p) (periplasm), EC 3.4.16.4
   H2O + Three disacharide linked murein units (pentapeptide crosslinked tetrapeptide (A2pm->D-ala) tetrapeptide corsslinked tetrapeptide (A2pm->D-ala)) (middle of chain) → D-Alanine + Three disacharide linked murein units (tetrapeptide crosslinked tetrapeptide (A2pm->D-ala) & tetrapeptide corsslinked tetrapeptide (A2pm->D-ala)) (middle of chain)  (periplasm)